UTP and CTP dephosphorylation II

Organism: Zea mays NC350
Source: MaizeGDB_E2P2_NC350 E2P2 pathway table (computationally predicted pathway/genome database)

Identifier: PWY-7177
Synonyms: pyrimidine nucleotides dephosphorylation
Pathway class: UTP and CTP Dephosphorylation
Evidence in the reference record: computational

Summary (from the reference record of this pathway):
The key enzyme of this pathway is apyrase (EC 3.6.1.5, apyrase). Apyrases are active against both di- and triphosphate nucleotides (NDPs and NTPs) and hydrolyze NTPs to nucleotide monophosphates (NMPs) in two distinct successive phosphate-releasing steps, with NDPs as intermediates. They are widely distributed in eukaryotic cells from yeast [PMID 10409709] to mammals [PMID 9556635], but similar enzymes have also been reported in bacteria [PMID 15576788]. They differ from ATPases, which specifically hydrolyze ATP, by hydrolyzing both ATP and ADP (although the relative rates of ATP and ADP hydrolysis differ depending on the species) [PMID 8611638]. Apyrases can be divided into ecto-apyrases, in which the catalytic domain is outside the cell [PMID 7721538], and endo-apyrases, with the catalytic site inside the cell [PMID 8611638]. Ecto-apyrases participate in neurotransmission, blood platelet aggregation, and pressure regulation. Endo-apyrases are involved in protein glycosylation and sugar level control and in regulation of membrane integrity. Apyrases are well studied in lower [PMID 8703025, 10409709, 12686557] and higher eukaryotes [PMID 9364474, 11985621, 15122917, 16752921], and less so in plants [PMID 8579614, 17434987]. They appear to be absent from bacteria and archaea. Apyrases are involved in many functions, and the pathway may be utilized in different capacities depending on specific cases. One case that has been studied involves protein and lipid glycosylation within the Golgi apparatus. NDP-sugars are synthesized in the cytosol and translocated into the Golgi lumen via specific membrane carriers. After transfer of sugar residues to proteins and lipids by galactosyltransferases, the resulting NDPs is likely hydrolyzed by the apyrases to NMPs. In this way, the NDPs, which are highly inhibitory to galactosyltransferases, do not accumulate in the lumen of the Golgi apparatus. The NMPs then exit the Golgi lumen by exchange with new cytosolic NDP-sugars via an anti-porter [PMID 9204706, 10409709].

Reaction steps:
1. ATP + UTP + L-glutamine + H2O => 2 H+ + ADP + phosphate + CTP + L-glutamate (EC 6.3.4.2; CTPSYN-RXN)
   enzyme: CTP synthase (glutamine hydrolyzing), encoded by Zm00036ab118240, Zm00036ab141050, Zm00036ab162300, Zm00036ab166660, Zm00036ab305580, Zm00036ab354400, Zm00036ab369520, Zm00036ab370540
2. 2 H2O + CTP => 2 H+ + 2 phosphate + CMP (EC 3.6.1.5; RXN-12200)
   enzyme: apyrase, encoded by Zm00036ab016180, Zm00036ab024040, Zm00036ab042570, Zm00036ab062130, Zm00036ab114850, Zm00036ab115900, Zm00036ab133800, Zm00036ab173360, Zm00036ab187400, Zm00036ab201240, Zm00036ab242610, Zm00036ab247000, Zm00036ab299030, Zm00036ab341050, Zm00036ab417140, Zm00036ab427360
3. 2 H2O + UTP => 2 H+ + 2 phosphate + UMP (EC 3.6.1.5; RXN-12199)
   enzyme: apyrase, encoded by Zm00036ab016180, Zm00036ab024040, Zm00036ab042570, Zm00036ab062130, Zm00036ab114850, Zm00036ab115900, Zm00036ab133800, Zm00036ab173360, Zm00036ab187400, Zm00036ab201240, Zm00036ab242610, Zm00036ab247000, Zm00036ab299030, Zm00036ab341050, Zm00036ab417140, Zm00036ab427360

Genes (24): Zm00036ab118240, Zm00036ab141050, Zm00036ab162300, Zm00036ab166660, Zm00036ab305580, Zm00036ab354400, Zm00036ab369520, Zm00036ab370540, Zm00036ab016180, Zm00036ab024040, Zm00036ab042570, Zm00036ab062130, Zm00036ab114850, Zm00036ab115900, Zm00036ab133800, Zm00036ab173360, Zm00036ab187400, Zm00036ab201240, Zm00036ab242610, Zm00036ab247000, Zm00036ab299030, Zm00036ab341050, Zm00036ab417140, Zm00036ab427360
